Valine, leucine and isoleucine biosynthesis - Cronobacter sakazakii ES15
KEGG pathway csk00290
Organism: Cronobacter sakazakii ES15 (Prokaryotes > Bacteria > Enterobacteria > Cronobacter)
Derived from the reference map by orthology, which does not show that the pathway is active here.
Class: Metabolism > Amino acid metabolism

## Valine/isoleucine biosynthesis, pyruvate => valine / 2-oxobutanoate => isoleucine (module M00019, complete in this genome)
(1) Pyruvate => (S)-2-Acetolactate. (S)-2-Acetolactate + CO2 <=> 2 Pyruvate (R00226, EC 2.2.1.6). Catalysed by acetolactate synthase I/II/III large subunit: ilvB (ES15_1122), ES15_3244, ES15_3712; acetolactate synthase I/III small subunit: ES15_3243; acetolactate synthase II small subunit: ilvM (ES15_3711).
(2) (S)-2-Acetolactate <=> 3-Hydroxy-3-methyl-2-oxobutanoic acid (R05071, EC 1.1.1.86). Catalysed by ketol-acid reductoisomerase: ilvC (ES15_3706).
(3) 3-Hydroxy-3-methyl-2-oxobutanoic acid <=> (R)-2,3-Dihydroxy-3-methylbutanoate. (R)-2,3-Dihydroxy-3-methylbutanoate + NADP+ <=> 3-Hydroxy-3-methyl-2-oxobutanoic acid + NADPH + H+ (R04440, EC 1.1.1.86). Catalysed by ketol-acid reductoisomerase: ilvC.
Alternative to steps 2-3: (S)-2-Acetolactate => (R)-2,3-Dihydroxy-3-methylbutanoate. (R)-2,3-Dihydroxy-3-methylbutanoate + NADP+ <=> (S)-2-Acetolactate + NADPH + H+ (R04439, EC 1.1.1.86). Catalysed by ketol-acid reductoisomerase: ilvC.
(4) (R)-2,3-Dihydroxy-3-methylbutanoate => 3-Methyl-2-oxobutanoic acid. (R)-2,3-Dihydroxy-3-methylbutanoate <=> 3-Methyl-2-oxobutanoic acid + H2O (R04441, EC 4.2.1.9). Catalysed by dihydroxy-acid dehydratase: ilvD (ES15_3709).
(5) 3-Methyl-2-oxobutanoic acid => L-Valine. L-Valine + 2-Oxoglutarate <=> 3-Methyl-2-oxobutanoic acid + L-Glutamate (R01214, EC 2.6.1.42). Catalysed by branched-chain amino acid aminotransferase: ilvE (ES15_3710).
(6) New starting compound: 2-Oxobutanoate => (S)-2-Aceto-2-hydroxybutanoate. Pyruvate + 2-Oxobutanoate <=> (S)-2-Aceto-2-hydroxybutanoate + CO2 (R08648, EC 2.2.1.6). Catalysed by acetolactate synthase I/II/III large subunit: ilvB, ES15_3244, ES15_3712; acetolactate synthase I/III small subunit: ES15_3243; acetolactate synthase II small subunit: ilvM.
(7) (S)-2-Aceto-2-hydroxybutanoate <=> (R)-3-Hydroxy-3-methyl-2-oxopentanoate (R05069, EC 1.1.1.86). Catalysed by ketol-acid reductoisomerase: ilvC.
(8) (R)-3-Hydroxy-3-methyl-2-oxopentanoate <=> (R)-2,3-Dihydroxy-3-methylpentanoate. (R)-2,3-Dihydroxy-3-methylpentanoate + NADP+ <=> (R)-3-Hydroxy-3-methyl-2-oxopentanoate + NADPH + H+ (R05068, EC 1.1.1.86). Catalysed by ketol-acid reductoisomerase: ilvC.
(9) (R)-2,3-Dihydroxy-3-methylpentanoate => (S)-3-Methyl-2-oxopentanoic acid. (R)-2,3-Dihydroxy-3-methylpentanoate <=> (S)-3-Methyl-2-oxopentanoic acid + H2O (R05070, EC 4.2.1.9). Catalysed by dihydroxy-acid dehydratase: ilvD.
(10) (S)-3-Methyl-2-oxopentanoic acid => L-Isoleucine. L-Isoleucine + 2-Oxoglutarate <=> (S)-3-Methyl-2-oxopentanoic acid + L-Glutamate (R02199, EC 2.6.1.42). Catalysed by branched-chain amino acid aminotransferase: ilvE.

## Leucine biosynthesis, 2-oxoisovalerate => 2-oxoisocaproate (module M00432, complete in this genome)
(1) 3-Methyl-2-oxobutanoic acid + Acetyl-CoA => alpha-Isopropylmalate. alpha-Isopropylmalate + CoA <=> Acetyl-CoA + 3-Methyl-2-oxobutanoic acid + H2O (R01213, EC 2.3.3.13). Catalysed by 2-isopropylmalate synthase: ES15_3247.
(2) alpha-Isopropylmalate <=> (2R,3S)-3-Isopropylmalate. alpha-Isopropylmalate <=> 2-Isopropylmaleate + H2O (R03968, EC 4.2.1.33). Catalysed by 3-isopropylmalate/(R)-2-methylmalate dehydratase large subunit: ES15_3249; 3-isopropylmalate/(R)-2-methylmalate dehydratase small subunit: ES15_3250. Then: (2R,3S)-3-Isopropylmalate <=> 2-Isopropylmaleate + H2O (R04001, EC 4.2.1.33). Catalysed by 3-isopropylmalate/(R)-2-methylmalate dehydratase large subunit: ES15_3249; 3-isopropylmalate/(R)-2-methylmalate dehydratase small subunit: ES15_3250.
(3) (2R,3S)-3-Isopropylmalate => 4-Methyl-2-oxopentanoate. (2R,3S)-3-Isopropylmalate + NAD+ <=> (2S)-2-Isopropyl-3-oxosuccinate + NADH + H+ (R04426, EC 1.1.1.85). Catalysed by 3-isopropylmalate dehydrogenase: ES15_3248. Then: 4-Methyl-2-oxopentanoate + CO2 <=> (2S)-2-Isopropyl-3-oxosuccinate (R01652). Non-enzymatic.

## Isoleucine biosynthesis, pyruvate => 2-oxobutanoate (module M00535, partly present)
(1) Pyruvate => (R)-2-Methylmalate. Reaction R07399. No gene is listed for this step.
(2) (R)-2-Methylmalate => 2-Methylmaleate. (R)-2-Methylmalate <=> 2-Methylmaleate + H2O (R03896, EC 4.2.1.35). Catalysed by 3-isopropylmalate/(R)-2-methylmalate dehydratase large subunit: ES15_3249; 3-isopropylmalate/(R)-2-methylmalate dehydratase small subunit: ES15_3250.
(3) 2-Methylmaleate => D-erythro-3-Methylmalate. 2-Methylmaleate + H2O <=> D-erythro-3-Methylmalate (R03898, EC 4.2.1.35). Catalysed by 3-isopropylmalate/(R)-2-methylmalate dehydratase large subunit: ES15_3249; 3-isopropylmalate/(R)-2-methylmalate dehydratase small subunit: ES15_3250.
(4) D-erythro-3-Methylmalate => 2-Oxobutanoate. 2-Oxobutanoate + CO2 + NADH + H+ <=> D-erythro-3-Methylmalate + NAD+ (R00994, EC 1.1.1.85). Catalysed by 3-isopropylmalate dehydrogenase: ES15_3248.

## Further reactions
L-Threonine => 2-Oxobutanoate. L-Threonine <=> 2-Oxobutanoate + Ammonia (R00996, EC 4.3.1.19). Catalysed by threonine dehydratase: ilvA (ES15_3708).
3-Methyl-2-oxobutanoic acid <=> L-Valine. L-Valine + Pyruvate <=> 3-Methyl-2-oxobutanoic acid + L-Alanine (R01215, EC 2.6.1.66). Catalysed by valine--pyruvate aminotransferase: avtA (ES15_0126); alanine-synthesizing transaminase: alaA (ES15_1184).
L-Leucine <=> 4-Methyl-2-oxopentanoate. L-Leucine + 2-Oxoglutarate <=> 4-Methyl-2-oxopentanoate + L-Glutamate (R01090, EC 2.6.1.42). Catalysed by branched-chain amino acid aminotransferase: ilvE.

## Compounds on the reference map, across all species
Pyruvate; Acetyl-CoA; 2-Oxobutanoate; L-Leucine; 3-Methyl-2-oxobutanoic acid; L-Valine; L-Threonine; 4-Methyl-2-oxopentanoate; L-Isoleucine; (S)-3-Methyl-2-oxopentanoic acid; 2-Methylmaleate; alpha-Isopropylmalate; (R)-2-Methylmalate; 2-Isopropylmaleate; 3-Hydroxy-3-methyl-2-oxobutanoic acid; (2S)-2-Isopropyl-3-oxosuccinate; (R)-2,3-Dihydroxy-3-methylbutanoate; (2R,3S)-3-Isopropylmalate; (S)-2-Aceto-2-hydroxybutanoate; (R)-2,3-Dihydroxy-3-methylpentanoate; (S)-2-Acetolactate; D-erythro-3-Methylmalate; (R)-3-Hydroxy-3-methyl-2-oxopentanoate

## Modules complete in this genome
Valine/isoleucine biosynthesis, pyruvate => valine / 2-oxobutanoate => isoleucine (M00019)
Isoleucine biosynthesis, threonine => 2-oxobutanoate => isoleucine (M00570)
Leucine biosynthesis, 2-oxoisovalerate => 2-oxoisocaproate (M00432)

## Related pathways
Glycine, serine and threonine metabolism; Valine, leucine and isoleucine degradation; Pyruvate metabolism
